Pathway: Renin secretion - Rhinopithecus bieti (black snub-nosed monkey)
KEGG pathway rbb04924
Organism: Rhinopithecus bieti (black snub-nosed monkey) (Eukaryotes > Animals > Mammals > Primates)
Genes are placed on KEGG's reference pathway by orthology. The organism may not use every step.
Class: Organismal Systems > Endocrine system

The aspartyl-protease renin is the key regulator of the renin-angiotensin-aldosterone system, which is critically involved in extracellular fluid volume and blood pressure homeostasis of the body. Renin is synthesized, stored in, and released into circulation by the juxtaglomerular (JG) cells of the kidney. Secretion of renin from JG cells at the organ level is controlled by the four main mechanisms: the sympathetic nervous system, the local JG apparatus baroreflex, the macula densa mechanism, and several hormones acting locally within the JG apparatus. Renin secretion at the level of renal JG cells appears to be controlled mainly by classic second messengers, namely cAMP, cGMP, and free cytosolic calcium concentration. While cAMP generally stimulates renin release and the intracellular calcium concentration suppresses the exocytosis of renin, the effects of cGMP in the regulation of the renin system are more complex as it both may stimulate or inhibit renin release.

Interactions and regulation (reference wiring, genes placed by orthology)
- Key: -> activation, -| inhibition, => induced expression, =| repressed expression, --- binding, -+- dissociation, ..> indirect effect, -/- lost interaction, ... state change.
- L-Adrenaline -> ADRB1/ADRB2/ADRB3
- ADRB1/ADRB2/ADRB3 -> GNAS/108541626 [GNAS]
- GNAS/108541626 [GNAS] -> ADCY5/ADCY6
- ADCY5/ADCY6 -> 3',5'-Cyclic AMP
- 3',5'-Cyclic AMP -> PRKACA group (PRKACA, PRKACB, PRKACG, 108540003 [PKA])
- PRKACA group -> CREB1; KCNMA1
- CREB1 => REN
- L-Noradrenaline -> ADRB1/ADRB2/ADRB3
- Prostaglandin E2 -> PTGER2/PTGER4
- PTGER2/PTGER4 -> GNAS/108541626 [GNAS]
- Adenosine -> ADORA1
- ADORA1 -> GNAI3/GNAI1/GNAI2
- GNAI3/GNAI1/GNAI2 -| ADCY5/ADCY6
- ADCYAP1 -> ADCYAP1R1
- ADCYAP1R1 -> GNAS/108541626 [GNAS]
- AQP1 -> PTGER2/PTGER4 (indirect effect)
- Calcium cation -| ADCY5/ADCY6
- EDN1 group (EDN1, EDN2, EDN3, 108525089 [EDN3]) -> EDNRA
- EDNRA -> GNAQ
- EDNRA -| KCNJ2
- GNAQ -> PLCB2 group (PLCB2, PLCB3, PLCB1, PLCB4)
- PLCB2 group -> D-myo-Inositol 1,4,5-trisphosphate
- D-myo-Inositol 1,4,5-trisphosphate -> ITPR1/ITPR2/ITPR3
- AGTR1 -> Angiotensin II
- AGTR1 -> GNAQ
- Calcium cation -> PDE1B/PDE1C/PDE1A; CALML6 group (CALML6, CALM2, CALML4, CALML3, CALML5, CALM3, CALM1, 108533995 [CALM])
- CALML6 group -> PPP3CB group (PPP3CB, PPP3CC, PPP3R2, 108542795 [PPP3C])
- Nitric oxide -> GUCY1A2 group (GUCY1A2, GUCY1A1, GUCY1B1, 108527520 [GUCY1A], 108530715 [GUCY1B])
- GUCY1A2 group -> 3',5'-Cyclic GMP
- 3',5'-Cyclic GMP -| PDE3A/PDE3B
- NPPA -> NPR1
- NPR1 -> 3',5'-Cyclic GMP

Genes
- ADRB1 (108542470): LOW QUALITY PROTEIN: beta-1 adrenergic receptor [K04141]
- ADRB2 (108532068): beta-2 adrenergic receptor [K04142]
- ADRB3 (108513564): LOW QUALITY PROTEIN: beta-3 adrenergic receptor [K04143]
- ADCYAP1 (108530575): LOW QUALITY PROTEIN: pituitary adenylate cyclase-activating polypeptide [K05262]
- ADCYAP1R1 (108532376): pituitary adenylate cyclase-activating polypeptide type I receptor isoform X1 [K04587]
- AQP1 (108532379): aquaporin-1 [K09864]
- PTGER2 (108513697): prostaglandin E2 receptor EP2 subtype [K04259]
- PTGER4 (108544748): prostaglandin E2 receptor EP4 subtype [K04261]
- GNAS (108541624): guanine nucleotide-binding protein G(s) subunit alpha isoforms XLas isoform X1 [K04632]
- 108541626: neuroendocrine secretory protein 55 [K04632]
- ADCY5 (108517430): LOW QUALITY PROTEIN: adenylate cyclase type 5 [K08045; EC 4.6.1.1]
- ADCY6 (108543933): adenylate cyclase type 6 [K08046; EC 4.6.1.1]
- PRKACA (108514761): cAMP-dependent protein kinase catalytic subunit alpha [K04345; EC 2.7.11.11]
- 108540003: cAMP-dependent protein kinase catalytic subunit alpha-like [K04345; EC 2.7.11.11]
- PRKACB (108527683): cAMP-dependent protein kinase catalytic subunit beta isoform X1 [K04345; EC 2.7.11.11]
- PRKACG (108530264): cAMP-dependent protein kinase catalytic subunit gamma [K04345; EC 2.7.11.11]
- CREB1 (108540349): cyclic AMP-responsive element-binding protein 1 isoform X1 [K05870]
- KCNMA1 (108529255): calcium-activated potassium channel subunit alpha-1 isoform X1 [K04936]
- PDE1B (108514647): calcium/calmodulin-dependent 3',5'-cyclic nucleotide phosphodiesterase 1B isoform X1 [K13755; EC 3.1.4.17]
- PDE1C (108532373): calcium/calmodulin-dependent 3',5'-cyclic nucleotide phosphodiesterase 1C isoform X1 [K13755; EC 3.1.4.17]
- PDE1A (108526644): LOW QUALITY PROTEIN: calcium/calmodulin-dependent 3',5'-cyclic nucleotide phosphodiesterase 1A [K13755; EC 3.1.4.17]
- PDE3A (108539719): LOW QUALITY PROTEIN: cGMP-inhibited 3',5'-cyclic phosphodiesterase A [K19021; EC 3.1.4.17]
- PDE3B (108535503): cGMP-inhibited 3',5'-cyclic phosphodiesterase B [K13296; EC 3.1.4.17]
- REN (108535194): renin isoform X1 [K01380; EC 3.4.23.15]
- ADORA1 (108514998): adenosine receptor A1 isoform X1 [K04265]
- GNAI3 (108519632): guanine nucleotide-binding protein G(k) subunit alpha [K04630]
- GNAI1 (108534866): LOW QUALITY PROTEIN: guanine nucleotide-binding protein G(i) subunit alpha-1 [K04630]
- GNAI2 (108526962): guanine nucleotide-binding protein G(i) subunit alpha-2 isoform X1 [K04630]
- ORAI1 (108529632): calcium release-activated calcium channel protein 1 [K16056]
- CLCA1 (108514698): LOW QUALITY PROTEIN: calcium-activated chloride channel regulator 1 [K05027]
- CLCA2 (108514705): calcium-activated chloride channel regulator 2 [K05028]
- 108514641: epithelial chloride channel protein-like isoform X1 [K05030]
- CLCA4 (108514673): calcium-activated chloride channel regulator 4 [K05030]
- CACNA1C (108522695): voltage-dependent L-type calcium channel subunit alpha-1C isoform X1 [K04850]
- CACNA1D (108515198): voltage-dependent L-type calcium channel subunit alpha-1D isoform X1 [K04851]
- 108521361: voltage-dependent L-type calcium channel subunit alpha-1F isoform X1 [K04853]
- CACNA1S (108545075): voltage-dependent L-type calcium channel subunit alpha-1S isoform X1 [K04857]
- KCNJ2 (108523266): inward rectifier potassium channel 2 [K04996]
- EDN1 (108541613): endothelin-1 [K16366]
- EDN2 (108530326): endothelin-2 [K16367]
- 108525089: endothelin-3 [K05227]
- EDN3 (108541617): endothelin-3 [K05227]
- EDNRA (108514049): endothelin-1 receptor isoform X1 [K04197]
- AGTR1 (108518305): type-1 angiotensin II receptor [K04166]
- GNAQ (108542641): guanine nucleotide-binding protein G(q) subunit alpha isoform X1 [K04634]
- PLCB2 (108526885): 1-phosphatidylinositol 4,5-bisphosphate phosphodiesterase beta-2 isoform X1 [K05858; EC 3.1.4.11]
- PLCB3 (108542252): 1-phosphatidylinositol 4,5-bisphosphate phosphodiesterase beta-3 [K05858; EC 3.1.4.11]
- PLCB1 (108527553): 1-phosphatidylinositol 4,5-bisphosphate phosphodiesterase beta-1 [K05858; EC 3.1.4.11]
- PLCB4 (108527564): 1-phosphatidylinositol 4,5-bisphosphate phosphodiesterase beta-4 isoform X1 [K05858; EC 3.1.4.11]
- ITPR1 (108528737): inositol 1,4,5-trisphosphate receptor type 1 isoform X1 [K04958]
- ITPR2 (108523739): LOW QUALITY PROTEIN: inositol 1,4,5-trisphosphate receptor type 2 [K04959]
- ITPR3 (108516255): inositol 1,4,5-trisphosphate receptor type 3 [K04960]
- CALML6 (108536001): calmodulin-like protein 6 isoform X1 [K02183]
- CALM2 (108512653): calmodulin [K02183]
- CALML4 (108514692): LOW QUALITY PROTEIN: calmodulin-like protein 4 [K02183]
- CALML3 (108529886): calmodulin-like protein 3 [K02183]
- CALML5 (108529898): calmodulin-like protein 5 [K02183]
- CALM3 (108531068): calmodulin isoform X1 [K02183]
- 108533995: calmodulin [K02183]
- CALM1 (108535906): calmodulin [K02183]
- 108542795: serine/threonine-protein phosphatase 2B catalytic subunit alpha isoform [K04348; EC 3.1.3.16]
- PPP3CB (108516875): serine/threonine-protein phosphatase 2B catalytic subunit beta isoform isoform X1 [K04348; EC 3.1.3.16]
- PPP3CC (108540785): serine/threonine-protein phosphatase 2B catalytic subunit gamma isoform isoform X1 [K04348; EC 3.1.3.16]
- PPP3R2 (108537161): calcineurin subunit B type 2 [K06268]
- GUCY1A2 (108513181): guanylate cyclase soluble subunit alpha-2 [K12318; EC 4.6.1.2]
- GUCY1A1 (108529026): guanylate cyclase soluble subunit alpha-3 isoform X1 [K12318; EC 4.6.1.2]
- 108527520: guanylate cyclase soluble subunit alpha-2-like [K12318; EC 4.6.1.2]
- GUCY1B1 (108529025): LOW QUALITY PROTEIN: guanylate cyclase soluble subunit beta-1 [K12319; EC 4.6.1.2]
- 108530715: LOW QUALITY PROTEIN: guanylate cyclase soluble subunit beta-2-like [K12319; EC 4.6.1.2]
- NPPA (108539363): LOW QUALITY PROTEIN: natriuretic peptides A [K12334]
- NPR1 (108518838): atrial natriuretic peptide receptor 1 isoform X1 [K12323; EC 4.6.1.2]
- PRKG2 (108543451): cGMP-dependent protein kinase 2 [K19477; EC 2.7.11.12]
- CTSB (108536689): cathepsin B isoform X1 [K01363; EC 3.4.22.1]
- AGT (108537839): LOW QUALITY PROTEIN: angiotensinogen [K09821]
- 108536285: angiotensin-converting enzyme isoform X1 [K01283; EC 3.4.15.1]
- 108536241: LOW QUALITY PROTEIN: angiotensin-converting enzyme-like [K01283; EC 3.4.15.1]

Compounds on the reference map, across all species
H2O; ATP; ADP; AMP; Calcium cation; Adenosine; Potassium cation; Nitric oxide; L-Noradrenaline; 3',5'-Cyclic AMP; Prostaglandin E2; Cl-; L-Adrenaline; Angiotensin I; 3',5'-Cyclic GMP; D-myo-Inositol 1,4,5-trisphosphate; Angiotensin II

Related pathways
- Calcium signaling pathway; cGMP-PKG signaling pathway; cAMP signaling pathway; Renin-angiotensin system
